Organism: Rattus norvegicus (translated from human by orthology)
Evidence: text mining, prediction, high-throughput screens or automatic expansion of pathway diagrams; not curated as such by hand

Text-mined or predicted regulation:
- Nr1i2 (Nuclear receptor subfamily 1 group I member 2) induces transcription of [this gene product] [ExTRI; PMID 19010908]
- Transcription factors without a cited paper, each regulates transcription of [this gene product]: A0A8I5ZMQ8, Fos, Foxa1 [PAZAR, DoRothEA confidence D]

Target: Slco1a3
Identifier: P70502
Protein name: Solute carrier organic anion transporter family member 1A3